Organism: Homo sapiens

Components:
1. ARFIP2 (Arfaptin-2, UniProt P53365)
2. ARFIP1 (Arfaptin-1, UniProt P53367)

hu.MAP: huMAP3_02954.1
Evidence: machine learning method evidence used in automatic assertion (ECO:0008004); intact:EBI-54957759

Complex: Predicted complex ARFIP1-ARFIP2
Complex Portal accession: CPX-16621